Organism: Elaeis guineensis
Source: OilpalmCyc enzyme list, placed on PMN pathways by enzyme name (computationally predicted pathway/genome database)

Reaction steps:
1. an acyl-[acyl-carrier protein] + H2O => a fatty acid + a soluble [acyl-carrier protein] + H+ (EC 3.1.2.14)
   enzyme: acyl-[acp] thioesterase, encoded by p5.00_sc00002_p0224

Genes (1): p5.00_sc00002_p0224

The pathway described above is: acyl-[acyl-carrier protein] thioesterase pathway

Identifier: PWY-5142
Synonyms: acyl-ACP thioesterase pathway; acyl-[acp] thioesterase pathway
Pathway class: Fatty Acid and Lipid Biosynthesis
Linked pathways: a fatty acid -> long-chain fatty acid activation
Evidence in the reference record: computational

Summary (from the reference record of this pathway):
Acyl-ACP thioesterase releases free fatty acids from Acyl-ACPs, synthesized from de novo fatty acid biosynthesis (see fatty acid elongation -- saturated). The reaction terminates fatty acid biosynthesis. In plants, fatty acid biosynthesis occurs in the plastid and thus requires plastid-localized acyl-ACP thioesterases. The main products of acyl-ACP thioesterase are oleate (C18:0) and to a lesser extent palmitate (C16:0) in the vegetative tissues of all plants. The released free fatty acids are re-esterified to coenzyme A in the plastid envelope and exported out of plastid. There are two isoforms of acyl-ACP thioesterase, FatA and FatB. Substrate specificity of these isoforms determines the chain length and level of saturated fatty acids in plants. The highest activity of FatA is with C18:1-ACP. FatA has very low activities towards other acyl-ACPs when compared with C18:1-ACP. FatB has highest activity with C16:0-ACP. It also has significant high activity with C18:1-ACP, followed by C18:0-ACP and C16:1-ACP. Kinetics studies of FatA and FatB indicate that their substrate specificities with different acyl-ACPs came from the Kcat values, rather than from Km. Km values of the two isoforms with different substrates are similar, in the micromolar order. Domain swapping of FatA and FatB indicates the N-terminus of the isoforms determines their substrate specificities[PMID 12061798]. For those plants which predominantly accumulate medium-chain length saturated fatty acids in seeds, they evolved with specialized FatB and/or FatA thioesterases[PMID 11337402]. For example, laurate (12:0) is the predominant seed oil in coconut. Correspondingly, the medium-chain specific acyl-ACP thioesterase activity was detected in coconut seeds.
